Organism: Coffea canephora
Source: MapMan bin assignment (PLAZA 5.0)

Genes assigned to this bin (1):
- Cc06_g13780

MapMan bin: RNA processing > RNA modification > N6-threonylcarbamoylation > tRNA adenine-N6-methyltransferase
Identifier: 16.5.2.4
Parent bin: RNA processing > RNA modification > N6-threonylcarbamoylation
